Branched-chain amino acid catabolism

Organism: Drosophila melanogaster
Source: Reactome R-DME-70895; GO: branched-chain amino acid catabolic process (GO:0009083)

Inferred computationally, by protein orthology, from the curated human pathway; names of forms and residue numbers follow that pathway's proteins.

Parent pathway: Amino acid and derivative metabolism
Child pathways:
- BCKDH synthesizes BCAA-CoA from KIC, KMVA, KIV

PMID: 30485760

Steps, following the curated links (steps without a link are placed after those that make their inputs):

1. ECHS1 hydrates methacrylyl-CoA
Inputs: MACR-CoA + H2O
Outputs: bHIB-CoA
Compartment: mitochondrial matrix
Enzyme or catalyst: ECHS1 hexamer, enoyl-CoA hydratase activity (active unit: ECHS1) (EC 4.2.1.17)
Where:
  MACR-CoA = methacrylyl-CoA(4-)
  bHIB-CoA = (S)-3-hydroxyisobutyryl-CoA(4-)
  ECHS1 hexamer = complex of 6 ECHS1
PMID: 26251176
Leads to: step 2

2. beta-hydroxyisobutyryl-CoA + H2O => beta-hydroxyisobutyrate + CoA
Inputs: bHIB-CoA + H2O
Outputs: CoA + H+ + bHIBA
Compartment: mitochondrial matrix
Enzyme or catalyst: HIBCH, 3-hydroxyisobutyryl-CoA hydrolase activity (EC 3.1.2.4)
Where:
  CoA = coenzyme A(4-)
  bHIBA = (S)-3-hydroxyisobutyrate
PMID: 8824301
Leads to: step 3

3. beta-hydroxyisobutyrate + NAD+ <=> methylmalonyl semialdehyde + NADH + H+
Inputs: NAD + bHIBA
Outputs: NADH + 2M3OPROA + H+
Compartment: mitochondrial matrix
Enzyme or catalyst: HIBADH tetramer, 3-hydroxyisobutyrate dehydrogenase activity (EC 1.1.1.31)
Where:
  2M3OPROA = (S)-methylmalonate semialdehyde
  HIBADH tetramer = complex of 4 HIBADH (CG15093)
PMID: 13416257
Leads to: step 4

4. methylmalonate semialdehyde + NAD+ + CoA + H2O => propionyl-CoA + HCO3- + NADH + H+
Inputs: CoA + NAD + 2M3OPROA + H2O
Outputs: HCO3- + NADH + PROP-CoA + H+
Compartment: mitochondrial matrix
Enzyme or catalyst: ALDH6A1 (CG17896), methylmalonate-semialdehyde dehydrogenase (acylating, NAD+) activity (EC 1.2.1.27)
Where:
  HCO3- = hydrogencarbonate
  PROP-CoA = propionyl-CoA(4-)
PMID: 1527093, 10947204

5. methylmalonyl semialdehyde + NADH + H+ <=> beta-hydroxyisobutyrate + NAD+
Inputs: NADH + 2M3OPROA + H+
Outputs: NAD + bHIBA
Compartment: mitochondrial matrix
Enzyme or catalyst: HIBADH tetramer, 3-hydroxyisobutyrate dehydrogenase activity (EC 1.1.1.31)
PMID: 13416257

6. leu, ile, or val + alpha-ketoglutarate <=> a-ketoisocaproate, a-keto-b-methylvalerate, or a-ketoisovalerate + glutamate [BCAT2]
Inputs: Leu, Ile, Val + 2OG
Outputs: L-Glu + BCAAs
Compartment: mitochondrial matrix
Enzyme or catalyst: BCAT2 dimer, branched-chain-amino-acid:2-oxoglutarate transaminase activity (EC 2.6.1.42)
Where:
  Leu, Ile, Val = any of L-Leu, L-Ile, L-Val
  L-Leu = L-leucine zwitterion
  L-Ile = L-isoleucine zwitterion
  L-Val = L-valine zwitterion
  2OG = 2-oxoglutarate(2-)
  L-Glu = L-glutamate(1-)
  BCAAs = any of KIC, KMVA, KIV
  KIC = 4-methyl-2-oxopentanoate
  KMVA = (S)-3-methyl-2-oxovalerate
  KIV = 3-methyl-2-oxobutanoate
  BCAT2 dimer = complex of 2 Bcat(28-392) {N6-pyridoxal phosphate-L-lysine at 229}
PMID: 9165094, 11264579, 12269802
Leads on, in another pathway, to: BCKDHA:BCKDHB tetramer decarboxylates KIC, KMVA, KIV (in BCKDH synthesizes BCAA-CoA from KIC, KMVA, KIV)

7. a-ketoisocaproate, a-keto-b-methylvalerate, or a-ketoisovalerate + glutamate <=> leu, ile, or val + alpha-ketoglutarate [BCAT1]
Inputs: L-Glu + KIC,KMVA,KIV
Outputs: 2OG + Leu, Ile, Val
Compartment: cytosol
Enzyme or catalyst: BCAT1 dimer, branched-chain-amino-acid:2-oxoglutarate transaminase activity (EC 2.6.1.42)
Where:
  KIC,KMVA,KIV = any of KIC, KMVA, KIV
  BCAT1 dimer = complex of 2 Bcat(1-386) {N6-pyridoxal phosphate-L-lysine at 222}
PMID: 16141215

8. 2-oxoglutarate + L-valine => 3-methyl-2-oxobutanoate + L-glutamate
Inputs: 2OG + Leu, Ile, Val
Outputs: L-Glu + KIC,KMVA,KIV
Compartment: cytosol
Enzyme or catalyst: BCAT1 dimer, branched-chain-amino-acid:2-oxoglutarate transaminase activity (EC 2.6.1.42)
PMID: 16141215
Leads on, in another pathway, to: L-Glutamate loading of synaptic vesicle (in Glutamate Neurotransmitter Release Cycle); BCKDHA:BCKDHB tetramer decarboxylates KIC, KMVA, KIV (in BCKDH synthesizes BCAA-CoA from KIC, KMVA, KIV)

9. a-ketoisocaproate, a-keto-b-methylvalerate, or a-ketoisovalerate + glutamate <=> leu, ile, or val + alpha-ketoglutarate [BCAT2]
Inputs: L-Glu + BCAAs
Outputs: 2OG + Leu, Ile, Val
Compartment: mitochondrial matrix
Enzyme or catalyst: BCAT2 dimer, branched-chain-amino-acid:2-oxoglutarate transaminase activity (EC 2.6.1.42)
PMID: 9165094, 11264579, 12269802

10. alpha-methylacetoacetyl-CoA + NADH + H+ <=> alpha-methyl-beta-hydroxybutyryl-CoA + NAD+
Inputs: 2MACA-CoA + NADH + H+
Outputs: NAD + aMbHBUT-CoA
Compartment: mitochondrial matrix
Enzyme or catalyst: HSD17B10 tetramer, (3S)-3-hydroxyacyl-CoA dehydrogenase (NAD+) activity (EC 1.1.1.35)
Where:
  2MACA-CoA = 2-methylacetoacetyl-CoA(4-)
  aMbHBUT-CoA = (2S,3S)-3-hydroxy-2-methylbutanoyl-CoA(4-)
  HSD17B10 tetramer = complex of 4 HSD17B10 (scu)
PMID: 15342248, 12696021

11. alpha-methyl-beta-hydroxybutyryl-CoA + NAD+ <=> alpha-methylacetoacetyl-CoA + NADH + H+
Inputs: NAD + aMbHBUT-CoA
Outputs: 2MACA-CoA + NADH + H+
Compartment: mitochondrial matrix
Enzyme or catalyst: HSD17B10 tetramer, (3S)-3-hydroxyacyl-CoA dehydrogenase (NAD+) activity (EC 1.1.1.35)
PMID: 15342248, 12696021
Leads to: step 12

12. 2-methyl-3-oxobutanoyl-CoA + CoA => acetyl-CoA + propanoyl-CoA
Inputs: CoA + 2MACA-CoA
Outputs: Ac-CoA + PROP-CoA
Compartment: mitochondrial matrix
Enzyme or catalyst: ACAT1 tetramer, acetyl-CoA C-acetyltransferase activity (EC 2.3.1.9)
Where:
  Ac-CoA = acetyl-CoA(4-)
  ACAT1 tetramer = complex of 4 ACAT1(35-427)
PMID: 17371050
Leads on, in another pathway, to: CS acetylates OA to citrate (in Citric acid cycle (TCA cycle))

13. isovaleryl-CoA + FAD => beta-methylcrotonyl-CoA + FADH2
Inputs: ISV-CoA + H+ + FAD
Outputs: FADH2 + bMC-CoA
Compartment: mitochondrial matrix
Enzyme or catalyst: IVD tetramer, 3-methylbutanoyl-CoA dehydrogenase activity (EC 1.3.8.4)
Where:
  ISV-CoA = isovaleryl-CoA(4-)
  bMC-CoA = 3-methylbut-2-enoyl-CoA(4-)
  IVD tetramer = complex of 4 IVD (CG6638), 4 FAD
PMID: 6928646, 9214289, 3597357
Follows, from another pathway: DBT transfers BCAA to CoA (in BCKDH synthesizes BCAA-CoA from KIC, KMVA, KIV)
Leads to: step 14

14. beta-methylcrotonyl-CoA + ATP + HCO3- <=> beta-methylglutaconyl-CoA + ADP + orthophosphate + H2O (MCCA)
Inputs: ATP + HCO3- + bMC-CoA
Outputs: ADP + bMG-CoA + Pi + H+
Compartment: mitochondrial matrix
Enzyme or catalyst: 6x(Btn-MCCC1:MCCC2), methylcrotonoyl-CoA carboxylase activity (EC 6.4.1.4)
Where:
  bMG-CoA = trans-3-methylglutaconyl-CoA(5-)
  6x(Btn-MCCC1:MCCC2) = complex of 6 Btn-MCCC1, 6 MCCC2
  Btn-MCCC1: with N6-biotinyl-L-lysine at 681
PMID: 16023992, 7356336, 11181649, 11406611
Leads to: step 15

15. 3-methyl-(2E)-glutaconyl-CoA + H2O => (3S)-hydroxy-3-methylglutaryl-CoA
Inputs: bMG-CoA + H2O
Outputs: HMG-CoA
Compartment: mitochondrial matrix
Enzyme or catalyst: AUH hexamer, methylglutaconyl-CoA hydratase activity (EC 4.2.1.18)
Where:
  HMG-CoA = (3S)-3-hydroxy-3-methylglutaryl-CoA(5-)
  AUH hexamer = complex of 6 AUH (CG8778)
PMID: 3082934, 12434311, 11738050

16. beta-methylglutaconyl-CoA + ADP + orthophosphate <=> beta-methylcrotonyl-CoA + ATP + HCO3- (MCCA)
Inputs: ADP + bMG-CoA + Pi + H+
Outputs: ATP + HCO3- + bMC-CoA
Compartment: mitochondrial matrix
Enzyme or catalyst: 6x(Btn-MCCC1:MCCC2), methylcrotonoyl-CoA carboxylase activity (EC 6.4.1.4)
PMID: 11181649, 11406611

17. alpha-methylbutyryl-CoA + FAD => tiglyl-CoA + FADH2
Inputs: 2MBUT-CoA + H+ + FAD
Outputs: tiglyl-CoA + FADH2
Compartment: mitochondrial matrix
Enzyme or catalyst: ACADSB tetramer, acyl-CoA dehydrogenase activity (EC 1.3.99.3)
Where:
  2MBUT-CoA = (R)-2-methylbutanoyl-CoA(4-)
  tiglyl-CoA = 2-methylcrotonoyl-CoA(4-)
  ACADSB tetramer = complex of 4 GH07925p (CG3902), 4 FAD
PMID: 11013134, 10832746
Follows, from another pathway: DBT transfers BCAA to CoA (in BCKDH synthesizes BCAA-CoA from KIC, KMVA, KIV)

18. CRAT transfers ISB to CAR
Inputs: CAR + ISB-CoA
Outputs: CoA + ISB-CAR
Compartment: mitochondrial matrix
Enzyme or catalyst: CRAT [mitochondrial inner membrane], carnitine O-acyltransferase activity (EC 2.3.1)
Where:
  CAR = (R)-carnitine
  ISB-CoA = isobutyryl-CoA(4-)
  ISB-CAR = O-isobutyryl-L-carnitine
PMID: 23485643
Follows, from another pathway: DBT transfers BCAA to CoA (in BCKDH synthesizes BCAA-CoA from KIC, KMVA, KIV)

Participating genes (sub-pathways included) (17): Acat1, Bcat, BckdhA, BckdhB, CG15093, CG17896, CG3902, CG6638, CG7430, CG8778, CRAT, Dbct, Echs1, Hibch, Mccc1, Mccc2, scu